A KEGG organism pathway
Organism: Streptomyces cavourensis (Prokaryotes > Bacteria > Actinomycetota > Streptomyces)
Genes are placed on KEGG's reference pathway by orthology. The organism may not use every step.

## Interactions and regulation (reference wiring, genes placed by orthology)
Orthophosphate is linked to the complex of CVT27_01260 [pstB]/CVT27_17855 [pstB] + pstC/pstA + pstC + pstS/CVT27_01270 [pstS] (relation type not given).
Teichoic acid is linked to the complex of CVT27_11500 [tagH]/CVT27_30010 [tagH] + CVT27_11495 [tagG]/CVT27_30005 [tagG] (relation type not given).
Taurine is linked to the complex of CVT27_20110 [tauB] + CVT27_20100 [tauC] + CVT27_20105 [tauA] (relation type not given).
Alkanesulfonate is linked to the complex of CVT27_02780 [ssuB]/CVT27_27765 [ssuB] + CVT27_02775 [ssuC]/CVT27_27760 [ssuC] + CVT27_02785 [ssuA]/CVT27_27770 [ssuA] (relation type not given).
Hemine is linked to the complex of CVT27_28310 [hrtA] + CVT27_28305 [hrtB] (relation type not given).
Oleandomycin is linked to the complex of CVT27_07970 [oleC4] + CVT27_07975 [oleC5] (relation type not given).
Spermidine/Putrescine is linked to the complex of CVT27_25650 [potA] + CVT27_25655 [potB] + CVT27_25660 [potC] + CVT27_25605 [potD]/CVT27_25645 [potD] (relation type not given).
Thiamine is linked to the complex of CVT27_25570 [thiQ] + CVT27_25565 [thiP] + CVT27_25560 [thiB] (relation type not given).
Fe3+ is linked to CVT27_01075 [afuC] (relation type not given).
Molybdate is linked to the complex of modB + modA (relation type not given).
L-Glutamate is linked to the complex of CVT27_26170 [gluA]/CVT27_28590 [gluA] + CVT27_26155 [gluD]/CVT27_28605 [gluD] + CVT27_26160 [gluC]/CVT27_28600 [gluC] + CVT27_26165 [gluB]/CVT27_28595 [gluB] (relation type not given).
2-Aminoethylphosphonate is linked to the complex of CVT27_10750 [phnV] + CVT27_10760 [phnT] + CVT27_10745 [phnS] + CVT27_10755 [phnU] (relation type not given).
Maltose/Maltodextrin is linked to CVT27_18440 [msmX] (relation type not given).
Betaine/Choline/L-Proline is linked to the complex of CVT27_04655 [proV]/CVT27_29475 [proV] + CVT27_04650 [proW]/CVT27_29480 [proW] + CVT27_29485 [proX] (relation type not given).
Betaine/Choline/L-Proline is linked to the complex of CVT27_11205 [opuA]/CVT27_13960 [opuA]/CVT27_31780 [opuA] + CVT27_11200 [opuBD] group (CVT27_11200 [opuBD], CVT27_11210 [opuBD], CVT27_13950 [opuBD], CVT27_13955 [opuBD], CVT27_31755 [opuBD], CVT27_31760 [opuBD]) + CVT27_11215 [opuC]/CVT27_13945 [opuC]/CVT27_31765 [opuC] (relation type not given).
Galactose oligosaccharide/Cyclomaltodextrin/Maltodextrin is linked to the complex of CVT27_18440 [msmX] + CVT27_07790 [ganQ] + CVT27_07795 [ganP] + CVT27_07800 [cycB] (relation type not given).
L-Valine/L-Leucine/L-Isoleucine is linked to the complex of CVT27_06585 [livF]/CVT27_28970 [livF] + CVT27_06580 [livG]/CVT27_28975 [livG] + CVT27_06575 [livM]/CVT27_28985 [livM] + CVT27_06570 [livH]/CVT27_28980 [livH] + CVT27_19715 [livK]/CVT27_06565 [livK] (relation type not given).
Melibiose/Raffinose/Isomaltotriose is linked to CVT27_18440 [msmX] (relation type not given).
Mannitol/D-Sorbitol is linked to the complex of CVT27_18440 [msmX] + CVT27_00950 [smoG] + CVT27_00955 [smoF] + CVT27_00960 [smoE] (relation type not given).
D-Methionine is linked to the complex of CVT27_04365 [metN] + CVT27_04360 [metI] + CVT27_04355 [metQ] (relation type not given).
Sucrose/Maltose/alpha,alpha-Trehalose is linked to the complex of CVT27_11470 [aglE] + CVT27_18440 [msmX] + CVT27_11480 [aglG] + CVT27_11475 [aglF] (relation type not given).
Oligopeptide is linked to the complex of CVT27_22615 [oppF]/CVT27_22640 [oppF] + CVT27_22610 [oppD]/CVT27_22635 [oppD] + CVT27_22605 [oppC]/CVT27_22630 [oppC] + CVT27_22600 [oppB]/CVT27_22625 [oppB] + CVT27_22595 [oppA]/CVT27_22620 [oppA] (relation type not given).
N-Acetyl-D-glucosamine is linked to the complex of CVT27_27295 [ngcG] + CVT27_27290 [ngcF] + ngcE (relation type not given).
Cellobiose is linked to the complex of CVT27_18440 [msmX] + CVT27_10545 [cebG]/CVT27_18820 [cebG] + CVT27_10550 [cebF]/CVT27_18825 [cebF] + CVT27_10555 [cebE]/CVT27_18830 [cebE] (relation type not given).
alpha-1,5-L-Arabinobiose/alpha-1,5-L-Arabinotriose/alpha-1,5-L-Arabinotetraose is linked to CVT27_18440 [msmX] (relation type not given).
Chitobiose is linked to the complex of CVT27_11280 [dasC]/CVT27_23365 [dasC]/CVT27_28180 [dasC] + CVT27_11285 [dasB]/CVT27_23360 [dasB]/CVT27_28185 [dasB] + CVT27_11290 [dasA] group (CVT27_11290 [dasA], CVT27_23355 [dasA], CVT27_28190 [dasA], CVT27_31275 [dasA]) + CVT27_18440 [msmX] (relation type not given).
Xylobiose is linked to the complex of CVT27_02395 [bxlG] + CVT27_02390 [bxlF] + CVT27_02385 [bxlE] (relation type not given).
Phospholipid is linked to the complex of CVT27_29660 [mlaF] + CVT27_29665 [mlaE]/CVT27_29670 [mlaE] + CVT27_29675 [mlaD] group (CVT27_29675 [mlaD], CVT27_29680 [mlaD], CVT27_29685 [mlaD], CVT27_29690 [mlaD], CVT27_29695 [mlaD], CVT27_29700 [mlaD]) (relation type not given).
Coelichelin/Fe-enterobactin is linked to the complex of CVT27_19945 [fepB] group (CVT27_19945 [fepB], CVT27_02680 [fepB], CVT27_01645 [desE], CVT27_08205 [fagD], CVT27_19020 [fagD], CVT27_26960 [fagD], CVT27_25120 [fagD], CVT27_01710 [fagD], CVT27_00775 [fagD], CVT27_01035 [fagD]) + CVT27_00805 [fepD] group (CVT27_00805 [fepD], CVT27_01050 [fepD], CVT27_01705 [fepD], CVT27_02670 [fepD], CVT27_19035 [fepD], CVT27_19950 [fepD], CVT27_25105 [fepD], CVT27_26965 [fepD]) + fecE group (fecE, CVT27_01040 [fepC], CVT27_01695 [fepC], CVT27_05635 [fepC], CVT27_19025 [fepC], CVT27_25115 [fepC]) + CVT27_01045 [fepG] group (CVT27_01045 [fepG], CVT27_01700 [fepG], CVT27_02665 [fepG], CVT27_19030 [fepG], CVT27_19955 [fepG], CVT27_25110 [fepG], CVT27_26970 [fepG]) (relation type not given).
Fe(III)hydroxamate is linked to the complex of CVT27_31540 [fhuD] + CVT27_31535 [fhuB] + fecE (relation type not given).
D-Glucose/D-Mannose is linked to CVT27_18440 [msmX] (relation type not given).
Adenosine/Inosine/Uridine is linked to the complex of CVT27_21595 [bmpA] + CVT27_21610 [nupC] + CVT27_21600 [nupA] + CVT27_21605 [nupB] (relation type not given).
Zinc cation is linked to the complex of CVT27_09220 [znuC] + CVT27_09225 [znuB] + CVT27_09215 [znuA] (relation type not given).
D-Xylose is linked to the complex of CVT27_27310 [xylG] + CVT27_27315 [xylH] + CVT27_27305 [xylF] (relation type not given).
AI-2/D-Ribose/D-Xylose is linked to the complex of CVT27_29295 [rbsA]/CVT27_29390 [rbsA] + CVT27_29300 [rbsC] + CVT27_29305 [rbsB]/CVT27_29395 [rbsB] (relation type not given).
D-Galactofuranose is linked to the complex of CVT27_01780 [ytfQ] + CVT27_01775 [ytfR] + CVT27_01765 [ytfT]/CVT27_01770 [ytfT] (relation type not given).
Cobalt ion is linked to the complex of cbiQ + CVT27_12630 [cbiM] + CVT27_12620 [cbiO] (relation type not given).
Nickel is linked to the complex of cbiQ + CVT27_12630 [cbiM] + CVT27_12620 [cbiO] (relation type not given).
Biotin is linked to CVT27_09715 [bioY] (relation type not given).
Biotin is linked to the complex of CVT27_00880 [ecfT]/CVT27_08415 [ecfT] + CVT27_09715 [bioY] (relation type not given).

## Genes
CVT27_20105: glycine/betaine ABC transporter substrate-binding protein [K15551]
CVT27_20100: ABC transporter permease [K15552]
CVT27_20110: ABC transporter [K10831; EC 7.6.2.7]
CVT27_02785: ABC transporter substrate-binding protein [K15553]
CVT27_27770: sulfate ABC transporter substrate-binding protein [K15553]
CVT27_02775: ABC transporter permease [K15554]
CVT27_27760: ABC transporter permease [K15554]
CVT27_02780: sulfonate ABC transporter ATP-binding protein [K15555; EC 7.6.2.14]
CVT27_27765: ABC transporter ATP-binding protein [K15555; EC 7.6.2.14]
modA (CVT27_15575): molybdate ABC transporter substrate-binding protein [K02020]
modB (CVT27_15580): molybdate ABC transporter permease subunit [K02017, K02018; EC 7.3.2.5]
CVT27_01075: ABC transporter ATP-binding protein [K02010; EC 7.2.2.7]
CVT27_25560: thiamine ABC transporter substrate-binding protein [K02064]
CVT27_25565: iron ABC transporter permease [K02063]
CVT27_25570: iron ABC transporter ATP-binding protein [K02062; EC 7.6.2.15]
CVT27_25605: polyamine ABC transporter substrate-binding protein [K11069]
CVT27_25645: ABC transporter substrate-binding protein [K11069]
CVT27_25660: ABC transporter permease [K11070]
CVT27_25655: ABC transporter permease [K11071]
CVT27_25650: ABC transporter ATP-binding protein [K11072; EC 7.6.2.11]
CVT27_10745: 2-aminoethylphosphonate ABC transporter substrate-binding protein [K11081]
CVT27_10750: ABC transporter permease [K11082]
CVT27_10755: 2-aminoethylphosphonate ABC transporter permease subunit [K11083]
CVT27_10760: 2-aminoethylphosphonate ABC transport system ATP-binding subunit PhnT [K11084]
CVT27_04650: glycine/betaine ABC transporter permease [K02001]
CVT27_29485: glycine/betaine ABC transporter substrate-binding protein [K02002]
CVT27_29480: glycine/betaine ABC transporter permease [K02001]
CVT27_04655: glycine/betaine ABC transporter ATP-binding protein [K02000; EC 7.6.2.9]
CVT27_29475: glycine/betaine ABC transporter ATP-binding protein [K02000; EC 7.6.2.9]
CVT27_11215: glycine/betaine ABC transporter substrate-binding protein [K05845]
CVT27_13945: amino acid ABC transporter substrate-binding protein [K05845]
CVT27_31765: ABC transporter substrate-binding protein [K05845]
CVT27_11200: ABC transporter permease [K05846]
CVT27_11210: permease [K05846]
CVT27_13950: ABC transporter permease [K05846]
CVT27_13955: ABC transporter permease [K05846]
CVT27_31755: ABC transporter permease [K05846]
CVT27_31760: ABC transporter permease [K05846]
CVT27_11205: polyamine ABC transporter ATP-binding protein [K05847; EC 7.6.2.9]
CVT27_13960: ABC transporter ATP-binding protein [K05847; EC 7.6.2.9]
CVT27_31780: ABC transporter ATP-binding protein [K05847; EC 7.6.2.9]
CVT27_18440: sn-glycerol-3-phosphate ABC transporter ATP-binding protein UgpC [K10112; EC 7.5.2.-]
CVT27_07800: sugar ABC transporter substrate-binding protein [K15770]
CVT27_07795: sugar ABC transporter permease [K15771]
CVT27_07790: ABC transporter permease [K15772]
CVT27_00960: sugar ABC transporter substrate-binding protein [K10227]
CVT27_00955: sugar ABC transporter permease [K10228]
CVT27_00950: carbohydrate ABC transporter permease [K10229]
CVT27_11470: carbohydrate ABC transporter substrate-binding protein [K10232]
CVT27_11475: ABC transporter permease [K10233]
CVT27_11480: sugar ABC transporter permease [K10234]
ngcE (CVT27_27285): carbohydrate ABC transporter, N-acetylglucosamine/diacetylchitobiose-binding protein [K10200]
CVT27_27290: sugar ABC transporter permease [K10201]
CVT27_27295: sugar ABC transporter permease [K10202]
CVT27_10555: sugar-binding protein [K10240]
CVT27_18830: sugar-binding protein [K10240]
CVT27_10550: sugar ABC transporter permease [K10241]
CVT27_18825: sugar ABC transporter permease [K10241]
CVT27_10545: carbohydrate ABC transporter permease [K10242]
CVT27_18820: carbohydrate ABC transporter permease [K10242]
CVT27_11290: ABC transporter substrate-binding protein [K17329]
CVT27_23355: sugar transporter [K17329]
CVT27_28190: sugar transporter [K17329]
CVT27_31275: sugar transporter [K17329]
CVT27_11285: sugar ABC transporter permease [K17330]
CVT27_23360: sugar ABC transporter permease [K17330]
CVT27_28185: sugar ABC transporter permease [K17330]
CVT27_11280: carbohydrate ABC transporter permease [K17331]
CVT27_23365: carbohydrate ABC transporter permease [K17331]
CVT27_28180: sugar ABC transporter permease [K17331]
CVT27_02385: sugar-binding protein [K17326]
CVT27_02390: ABC transporter [K17327]
CVT27_02395: ABC transporter permease [K17328]
CVT27_29675: ABC transporter substrate-binding protein [K02067]
CVT27_29680: MCE family protein [K02067]
CVT27_29685: ABC transporter substrate-binding protein [K02067]
CVT27_29690: ABC transporter substrate-binding protein [K02067]
CVT27_29695: virulence factor Mce family protein Precursor [K02067]
CVT27_29700: ABC transporter substrate-binding protein [K02067]
CVT27_29665: ABC transporter permease [K02066]
CVT27_29670: ABC transporter permease [K02066]
CVT27_29660: ABC transporter ATP-binding protein [K02065]
CVT27_21595: BMP family ABC transporter substrate-binding protein [K07335]
CVT27_21605: sugar ABC transporter permease [K23535]
CVT27_21610: ABC transporter permease [K23536]
CVT27_21600: heme ABC transporter ATP-binding protein [K23537]
CVT27_29305: sugar ABC transporter substrate-binding protein [K10439]
CVT27_29395: transporter [K10439]
CVT27_29300: ABC transporter permease [K10440]
CVT27_29295: sugar ABC transporter ATP-binding protein [K10441; EC 7.5.2.7]
CVT27_29390: sugar ABC transporter ATP-binding protein [K10441; EC 7.5.2.7]
CVT27_29405: D-ribose pyranase [K06726; EC 5.4.99.62]
CVT27_01780: LacI family transcriptional regulator [K23508]
CVT27_01765: ATPase [K23509]
CVT27_01770: ATPase [K23509]
CVT27_01775: sugar ABC transporter ATP-binding protein [K10820; EC 7.5.2.9]
CVT27_27305: ABC transporter substrate-binding protein [K10543]
CVT27_27315: ABC transporter permease [K10544]
CVT27_27310: sugar ABC transporter ATP-binding protein [K10545; EC 7.5.2.10]
CVT27_01270: ABC transporter [K02040]
pstS (CVT27_17870): phosphate ABC transporter substrate-binding protein PstS [K02040]
pstC (CVT27_01265): phosphate ABC transporter permease subunit PstC [K02037, K02038]
pstC (CVT27_17865): phosphate ABC transporter permease subunit PstC [K02037]
pstA (CVT27_17860): phosphate ABC transporter, permease protein PstA [K02038]
CVT27_01260: ABC transporter [K02036; EC 7.3.2.1]
CVT27_17855: phosphate ABC transporter ATP-binding protein [K02036; EC 7.3.2.1]
CVT27_26165: ABC transporter substrate-binding protein [K10005]
CVT27_28595: ABC transporter substrate-binding protein [K10005]
CVT27_26160: amino acid ABC transporter permease [K10006]
CVT27_28600: amino acid ABC transporter permease [K10006]
CVT27_26155: amino acid ABC transporter permease [K10007]
CVT27_28605: amino acid ABC transporter permease [K10007]
CVT27_26170: amino acid ABC transporter ATP-binding protein [K10008; EC 7.4.2.1]
CVT27_28590: amino acid ABC transporter ATP-binding protein [K10008; EC 7.4.2.1]
CVT27_19715: flagellar motor protein MotA [K01999]
CVT27_06565: branched chain amino acid ABC transporter substrate-binding protein [K01999]
CVT27_06570: branched-chain amino acid ABC transporter permease [K01997]
CVT27_28980: branched-chain amino acid ABC transporter permease [K01997]
CVT27_06575: branched-chain amino acid ABC transporter permease [K01998]
CVT27_28985: branched-chain amino acid ABC transporter permease [K01998]
CVT27_06580: ABC transporter ATP-binding protein [K01995]
CVT27_28975: ABC transporter ATP-binding protein [K01995]
CVT27_06585: ABC transporter ATP-binding protein [K01996]
CVT27_28970: ABC transporter ATP-binding protein [K01996]
CVT27_04355: metal ABC transporter substrate-binding protein [K02073]
CVT27_04360: ABC transporter permease [K02072]
CVT27_04365: methionine ABC transporter ATP-binding protein [K02071]
CVT27_22595: 4-phytase [K15580]
CVT27_22620: peptide ABC transporter substrate-binding protein [K15580]
CVT27_22600: ABC transporter permease [K15581]
CVT27_22625: ABC transporter permease [K15581]
CVT27_22605: peptide ABC transporter permease [K15582]
CVT27_22630: peptide ABC transporter permease [K15582]
CVT27_22610: ABC transporter ATP-binding protein [K15583]
CVT27_22635: methionine ABC transporter ATP-binding protein [K15583]
CVT27_22615: peptide ABC transporter ATP-binding protein [K10823]
CVT27_22640: dipeptide ABC transporter ATP-binding protein [K10823]
CVT27_19945: Fe2+-enterobactin ABC transporter substrate-binding protein [K23185]
CVT27_02680: ferric enterobactin (enterochelin)-binding protein [K23185]
CVT27_01645: ABC transporter substrate-binding protein [K25287]
CVT27_08205: ABC transporter substrate-binding protein [K25286]
CVT27_19020: iron-siderophore ABC transporter substrate-binding protein [K25286]
CVT27_26960: iron ABC transporter substrate-binding protein [K25286]
CVT27_25120: ABC transporter substrate-binding protein [K25286]
CVT27_01710: ABC transporter substrate-binding protein [K25286]
CVT27_00775: iron-siderophore ABC transporter substrate-binding protein [K25286]
CVT27_01035: iron siderophore-binding protein [K25286]
CVT27_00805: Fe(3+)-hydroxamate ABC transporter permease FhuB [K23186]
CVT27_01050: iron ABC transporter permease [K23186]
CVT27_01705: iron ABC transporter permease [K23186]
CVT27_02670: Fe(3+)-siderophore ABC transporter permease [K23186]
CVT27_19035: iron ABC transporter permease [K23186]
CVT27_19950: iron ABC transporter permease [K23186]
CVT27_25105: iron ABC transporter permease [K23186]
CVT27_26965: iron ABC transporter permease [K23186]
CVT27_01045: iron ABC transporter [K23187]
CVT27_01700: ABC transporter permease [K23187]
CVT27_02665: iron ABC transporter permease [K23187]
CVT27_19030: iron ABC transporter [K23187]
CVT27_19955: hypothetical protein [K23187]
CVT27_25110: iron ABC transporter [K23187]
CVT27_26970: ferrichrome ABC transporter permease [K23187]
fecE (CVT27_00770): Fe(3+)-dicitrate ABC transporter ATP-binding protein [K23188; EC 7.2.2.17, 7.2.2.-]
CVT27_01040: cobalamin/Fe(3+)-siderophore ABC transporter ATP-binding protein [K23188; EC 7.2.2.17, 7.2.2.-]
CVT27_01695: cobalamin/Fe(3+)-siderophore ABC transporter ATP-binding protein [K23188; EC 7.2.2.17, 7.2.2.-]
CVT27_05635: ABC transporter [K23188; EC 7.2.2.17, 7.2.2.-]
CVT27_19025: cobalamin/Fe(3+)-siderophore ABC transporter ATP-binding protein [K23188; EC 7.2.2.17, 7.2.2.-]
CVT27_25115: ABC transporter ATP-binding protein [K23188; EC 7.2.2.17, 7.2.2.-]
CVT27_31540: ABC transporter substrate-binding protein [K23227]
CVT27_31535: ABC transporter permease [K23228]
fecE (CVT27_31545): Fe(3+)-dicitrate ABC transporter ATP-binding protein [K10829; EC 7.2.2.16]
CVT27_09215: zinc ABC transporter substrate-binding protein [K09815]
CVT27_09225: metal ABC transporter permease [K09816]
CVT27_09220: metal ABC transporter ATP-binding protein [K09817; EC 7.2.2.20]
CVT27_12630: cobalt ABC transporter permease [K02007]
cbiQ (CVT27_12625): cobalt ECF transporter T component CbiQ [K02008]
CVT27_12620: cobalt ABC transporter ATP-binding protein [K02006]
CVT27_09715: biotin transporter BioY [K03523]
CVT27_00880: cobalt ABC transporter permease [K16785]
CVT27_08415: cobalt ABC transporter permease [K16785]
CVT27_11495: ABC transporter [K09692]
CVT27_30005: ABC transporter permease [K09692]
CVT27_11500: teichoic acid ABC transporter ATP-binding protein [K09693; EC 7.5.2.4]
CVT27_30010: teichoic acid ABC transporter ATP-binding protein [K09693; EC 7.5.2.4]
CVT27_28305: ABC transporter substrate-binding protein [K09813]
CVT27_28310: ABC transporter ATP-binding protein [K09814; EC 7.6.2.-]
CVT27_07975: ABC transporter permease [K18233]
CVT27_07970: daunorubicin/doxorubicin resistance ABC transporter ATP-binding protein DrrA [K18232]
CVT27_11420: ABC transporter permease [K09811]
ftsE (CVT27_11425): cell division ATP-binding protein FtsE [K09812]
CVT27_01165: ABC transporter ATP-binding protein [K18890]
CVT27_08845: multidrug ABC transporter ATP-binding protein [K18887]
CVT27_08850: multidrug ABC transporter ATP-binding protein [K18888]
CVT27_31645: multidrug ABC transporter ATP-binding protein [K16012]
CVT27_31640: cytochrome bd biosynthesis ABC transporter ATP-binding protein [K16013]
CVT27_16605: ABC transporter [K16014]
CVT27_01520: ABC transporter ATP-binding protein [K18230]

The pathway described above: ABC transporters - Streptomyces cavourensis
KEGG pathway scav02010
Class: Environmental Information Processing > Membrane transport
